MapMan bin: External stimuli response > temperature > sensing and signalling > temperature sensor protein (PHY-B)
Species: Davidia involucrata
Database: MapMan bin assignment (PLAZA 5.0)
Identifier: 26.4.1.2
Parent bin: External stimuli response > temperature > sensing and signalling

Genes assigned to this bin (4):
Dinv03628, Dinv15165, Dinv32297, Dinv44284
